One subsystem of AGORA2 Providencia stuartii MRSN 2154, a genome-scale metabolic model of Providencia stuartii MRSN 2154, version 2.01: 23 reactions and 16 genes.
Reactions are grouped by the subsystem they have in other AGORA2 strains.

reaction | equation | compartment | EC | gene rule | PMID
oxidoreductase | 2-Octaprenyl-3-methyl-6-methoxy-1,4-benzoquinone + NADPH + O2 -> H2O + NADP+ + 2-Octaprenyl-3-methyl-5-hydroxy-6-methoxy-1,4-benzoquinone | cytoplasm | 1.14.13.- | 1157951.4.3116_16.peg | -
3-demethylubiquinone-9 3-o-methyltransferase | S-Adenosyl-L-methionine + 2-Octaprenyl-3-methyl-5-hydroxy-6-methoxy-1,4-benzoquinone <-> S-Adenosyl-L-homocysteine + Ubiquinone-8 | cytoplasm | 2.1.1.64 | 1157951.4.447_11.peg or 1157951.4.447_11.peg | -
S-adenosylmethione:2-demthylmenaquinone methyltransferase (menaquinone 8) | 2-Demethylmenaquinone 8 + S-Adenosyl-L-methionine <-> S-Adenosyl-L-homocysteine + H+ + Menaquinone 8 | cytoplasm | - | 1157951.4.1549.peg | -
S-adenosylmethione:2-demthylmenaquinole methyltransferase (menaquinone 8) | 2-Demethylmenaquinol 8 + S-Adenosyl-L-methionine -> S-Adenosyl-L-homocysteine + H+ + Menaquinol 8 | cytoplasm | 2.1.1.163 | - | -
Chorismate pyruvate lyase | chorismate -> 4-hydroxybenzoate + Pyruvate | cytoplasm | 4.1.3.40 | 1157951.4.1675_1.peg | -
Hydroxybenzoate octaprenyltransferase | 4-hydroxybenzoate + all-trans-Octaprenyl diphosphate -> 3-Octaprenyl-4-hydroxybenzoate + Diphosphate | cytoplasm | 2.5.1.39 | 1157951.4.1674_4.peg | -
Octaprenyl-hydroxybenzoate decarboxylase | 3-Octaprenyl-4-hydroxybenzoate + H+ -> 2-Octaprenylphenol + CO2 | cytoplasm | 4.1.1.- | 1157951.4.1541_6.peg | -
2-Octaprenylphenol hydroxylase (anaerobic) | 2-Octaprenylphenol + 2 ATP + 3 H2O + NAD+ -> 2-Octaprenyl-6-hydroxyphenol + 2 ADP + 3 H+ + NADH + 2 phosphate | cytoplasm | - | - | -
2-octaprenyl-6-hydroxyphenol methylase | 2-Octaprenyl-6-hydroxyphenol + S-Adenosyl-L-methionine -> 2-Octaprenyl-6-methoxyphenol + S-Adenosyl-L-homocysteine + H+ | cytoplasm | 2.1.1.222, 2.1.1.64 | 1157951.4.447_11.peg or 1157951.4.447_11.peg | -
2-octaprenyl-6-methoxyphenol hydroxylase | 2-Octaprenyl-6-methoxyphenol + O2 -> 2-Octaprenyl-6-methoxy-1,4-benzoquinone + H2O | cytoplasm | 1.14.13.- | 1157951.4.713.peg | -
2-octaprenyl-6-methoxyphenol hydroxylase (anaerobic) | 2-Octaprenyl-6-methoxyphenol + 2 ATP + 3 H2O + NAD+ -> 2-Octaprenyl-6-methoxy-1,4-benzoquinol + 2 ADP + 3 H+ + NADH + 2 phosphate | cytoplasm | 1.14.13.- | - | -
2-Octaprenyl-6-methoxy-benzoquinol methylase | 2-Octaprenyl-6-methoxy-1,4-benzoquinol + S-Adenosyl-L-methionine -> 2-Octaprenyl-3-methyl-6-methoxy- 1,4-benzoquinol + S-Adenosyl-L-homocysteine + H+ | cytoplasm | 2.1.1.201 | - | -
2-Octaprenyl-3-methyl-6-methoxy-1,4-benzoquinol hydroxylase (anaerobic) | 2-Octaprenyl-3-methyl-6-methoxy- 1,4-benzoquinol + 2 ATP + 3 H2O + NAD+ -> 2-Octaprenyl-3-methyl-5-hydroxy-6-methoxy-1,4-benzoquinol + 2 ADP + 3 H+ + NADH + 2 phosphate | cytoplasm | 1.14.13.- | - | -
3-Dimethylubiquinonol 3-methyltransferase | 2-Octaprenyl-3-methyl-5-hydroxy-6-methoxy-1,4-benzoquinol + S-Adenosyl-L-methionine -> S-Adenosyl-L-homocysteine + H+ + Ubiquinol-8 | cytoplasm | 2.1.1.64 | - | -
isochorismate synthase | chorismate <-> Isochorismate | cytoplasm | 5.4.99.6 | 1157951.4.460.peg | -
2-succinyl-5-enolpyruvyl-6-hydroxy-3-cyclohexene-1-carboxylic-acid synthase | 2-Oxoglutarate + H+ + Isochorismate -> 2-Succinyl-5-enolpyruvyl-6-hydroxy-3-cyclohexene-1-carboxylate + CO2 | cytoplasm | 2.2.1.9 | 1157951.4.459.peg | -
2-succinyl-6-hydroxy-2,4-cyclohexadiene-1-carboxylate synthase | 2-Succinyl-5-enolpyruvyl-6-hydroxy-3-cyclohexene-1-carboxylate -> 2-Succinyl-6-hydroxy-2,4-cyclohexadiene-1-carboxylate + Pyruvate | cytoplasm | 4.2.99.20 | 1157951.4.458.peg | -
O-succinylbenzoate-CoA synthase | 2-Succinyl-6-hydroxy-2,4-cyclohexadiene-1-carboxylate -> H2O + o-Succinylbenzoate | cytoplasm | 4.2.1.- | 1157951.4.456.peg | -
o-succinylbenzoate-CoA ligase | ATP + CoA + o-Succinylbenzoate -> AMP + Diphosphate + O-Succinylbenzoyl-CoA | cytoplasm | 6.2.1.26 | 1157951.4.455.peg | -
1,4-dihydroxy-2-naphthoyl-CoA synthase | H+ + O-Succinylbenzoyl-CoA -> 1,4-Dihydroxy-2-naphthoyl-CoA + H2O | cytoplasm | - | S70_RS02250 | -
1,4-dihydroxy-2-naphthoyl-CoA hydrolase | 1,4-Dihydroxy-2-naphthoyl-CoA + H2O -> CoA + 1,4-Dihydroxy-2-naphthoate + H+ | cytoplasm | - | 1157951.4.3918.peg | -
1,4-dihydroxy-2-naphthoate octaprenyltransferase | 1,4-Dihydroxy-2-naphthoate + all-trans-Octaprenyl diphosphate -> 2-Demethylmenaquinone 8 + CO2 + H+ + Diphosphate | cytoplasm | - | 1157951.4.2232.peg | -
naphthoate synthase | O-Succinylbenzoyl-CoA -> CoA + 1,4-Dihydroxy-2-naphthoate | cytoplasm | 4.1.3.36 | 1157951.4.457.peg | -

Subsystem: Ubiquinone and other terpenoid-quinone biosynthesis